A KEGG organism pathway
Organism: Escherichia coli BL21(DE3) (Prokaryotes > Bacteria > Enterobacteria > Escherichia)
Genes are placed on KEGG's reference pathway by orthology. The organism may not use every step.

## Reaction sequence 1
1) alpha-D-Glucose => alpha-D-Glucose 6-phosphate. ATP + alpha-D-Glucose <=> ADP + alpha-D-Glucose 6-phosphate (R01786, EC 2.7.1.2). Catalysed by glucokinase: glk (ECD_02298).
2) alpha-D-Glucose 6-phosphate <=> D-Fructose 6-phosphate (R13199, EC 5.3.1.9). Catalysed by glucose-6-phosphate isomerase: pgi (ECD_03897).
3) D-Fructose 6-phosphate => D-Fructose 1,6-bisphosphate. ATP + D-Fructose 6-phosphate <=> ADP + D-Fructose 1,6-bisphosphate (R00756, EC 2.7.1.11). Catalysed by 6-phosphofructokinase 1: pfkA (ECD_03801); 6-phosphofructokinase 2: pfkB (ECD_01692).
4) D-Fructose 1,6-bisphosphate <=> Glycerone phosphate + D-Glyceraldehyde 3-phosphate (R01068, EC 4.1.2.13). Catalysed by fructose-bisphosphate aldolase, class II: fbaA (ECD_02756); fructose-bisphosphate aldolase, class I: fbaB (ECD_02025).
5) Glycerone phosphate <=> D-Glyceraldehyde 3-phosphate. D-Glyceraldehyde 3-phosphate <=> Glycerone phosphate (R01015, EC 5.3.1.1). Catalysed by triosephosphate isomerase (TIM): tpiA (ECD_03804).
6) D-Glyceraldehyde 3-phosphate <=> 3-Phospho-D-glyceroyl phosphate. D-Glyceraldehyde 3-phosphate + Orthophosphate + NAD+ <=> 3-Phospho-D-glyceroyl phosphate + NADH + H+ (R01061, EC 1.2.1.12). Catalysed by glyceraldehyde 3-phosphate dehydrogenase (phosphorylating): gapC (ECD_01371), gapA (ECD_01748).
7) 3-Phospho-D-glyceroyl phosphate <=> 3-Phospho-D-glycerate. ATP + 3-Phospho-D-glycerate <=> ADP + 3-Phospho-D-glyceroyl phosphate (R01512, EC 2.7.2.3). Catalysed by phosphoglycerate kinase: pgk (ECD_02757).
8) 3-Phospho-D-glycerate <=> 2-Phospho-D-glycerate. 2-Phospho-D-glycerate <=> 3-Phospho-D-glycerate (R01518, EC 5.4.2.11, 5.4.2.12). Catalysed by 2,3-bisphosphoglycerate-dependent phosphoglycerate mutase: gpmA (ECD_00708); 2,3-bisphosphoglycerate-independent phosphoglycerate mutase: gpmM (ECD_03470); 2,3-bisphosphoglycerate-dependent phosphoglycerate mutase: ytjC (ECD_04271).
9) 2-Phospho-D-glycerate <=> Phosphoenolpyruvate. 2-Phospho-D-glycerate <=> Phosphoenolpyruvate + H2O (R00658, EC 4.2.1.11). Catalysed by enolase 1/2/3: eno (ECD_02624).
10) Phosphoenolpyruvate => Pyruvate. ATP + Pyruvate <=> ADP + Phosphoenolpyruvate (R00200, EC 2.7.1.40). Catalysed by pyruvate kinase: pykF (ECD_01645), pykA (ECD_01825).

## Reaction sequence 2
1) Oxaloacetate => Phosphoenolpyruvate. ATP + Oxaloacetate <=> ADP + Phosphoenolpyruvate + CO2 (R00341, EC 4.1.1.49). Catalysed by phosphoenolpyruvate carboxykinase (ATP): pck (ECD_03255).
2) Phosphoenolpyruvate <=> 2-Phospho-D-glycerate. Reaction R00658 (eno), as in step 9 of reaction sequence 1.
3) 2-Phospho-D-glycerate <=> 3-Phospho-D-glycerate. Reaction R01518 (gpmA, gpmM, ytjC), as in step 8 of reaction sequence 1.
4) 3-Phospho-D-glycerate <=> 3-Phospho-D-glyceroyl phosphate. Reaction R01512 (pgk), as in step 7 of reaction sequence 1.
5) 3-Phospho-D-glyceroyl phosphate <=> D-Glyceraldehyde 3-phosphate. Reaction R01061 (gapC, gapA), as in step 6 of reaction sequence 1.
6) D-Glyceraldehyde 3-phosphate <=> Glycerone phosphate. Reaction R01015 (tpiA), as in step 5 of reaction sequence 1.
7) Glycerone phosphate + D-Glyceraldehyde 3-phosphate <=> D-Fructose 1,6-bisphosphate. Reaction R01068 (fbaA, fbaB), as in step 4 of reaction sequence 1.
8) D-Fructose 1,6-bisphosphate => D-Fructose 6-phosphate. D-Fructose 1,6-bisphosphate + H2O <=> D-Fructose 6-phosphate + Orthophosphate (R00762, EC 3.1.3.11). Catalysed by fructose-1,6-bisphosphatase II: yggF (ECD_02761), glpX (ECD_03810); fructose-1,6-bisphosphatase I: fbp (ECD_04100).

## Reaction sequence 3
1) Pyruvate + Thiamin diphosphate => 2-(alpha-Hydroxyethyl)thiamine diphosphate. Pyruvate + Thiamin diphosphate <=> 2-(alpha-Hydroxyethyl)thiamine diphosphate + CO2 (R00014, EC 1.2.4.1). Catalysed by pyruvate dehydrogenase E1 component: aceE (ECD_00113).
2) 2-(alpha-Hydroxyethyl)thiamine diphosphate + Enzyme N6-(lipoyl)lysine <=> [Dihydrolipoyllysine-residue acetyltransferase] S-acetyldihydrolipoyllysine + Thiamin diphosphate (R03270, EC 1.2.4.1). Catalysed by pyruvate dehydrogenase E1 component: aceE.
3) [Dihydrolipoyllysine-residue acetyltransferase] S-acetyldihydrolipoyllysine <=> Acetyl-CoA + Enzyme N6-(dihydrolipoyl)lysine. Acetyl-CoA + Enzyme N6-(dihydrolipoyl)lysine <=> CoA + [Dihydrolipoyllysine-residue acetyltransferase] S-acetyldihydrolipoyllysine (R02569, EC 2.3.1.12). Catalysed by pyruvate dehydrogenase E2 component (dihydrolipoyllysine-residue acetyltransferase): aceF (ECD_00114).
- Alternative to steps 1-3: Pyruvate => Acetyl-CoA. Pyruvate + CoA + NAD+ <=> Acetyl-CoA + CO2 + NADH + H+ (R00209, EC 1.2.1.104). Catalysed by pyruvate dehydrogenase E1 component: aceE; dihydrolipoyl dehydrogenase: lpd (ECD_00115); pyruvate dehydrogenase E2 component (dihydrolipoyllysine-residue acetyltransferase): aceF. Alternatively: 2 Reduced ferredoxin + Acetyl-CoA + CO2 + 2 H+ <=> 2 Oxidized ferredoxin + Pyruvate + CoA (R01196, EC 1.2.7.1). Catalysed by pyruvate-ferredoxin/flavodoxin oxidoreductase: pfo (ECD_01349). Alternatively: Pyruvate + CoA + Oxidized flavodoxin <=> Acetyl-CoA + CO2 + Reduced flavodoxin (R10866, EC 1.2.8.1). Catalysed by pyruvate-ferredoxin/flavodoxin oxidoreductase: pfo.
4) Enzyme N6-(dihydrolipoyl)lysine <=> Enzyme N6-(lipoyl)lysine. Enzyme N6-(dihydrolipoyl)lysine + NAD+ <=> Enzyme N6-(lipoyl)lysine + NADH + H+ (R07618, EC 1.8.1.4). Catalysed by dihydrolipoyl dehydrogenase: lpd.

## Further reactions
- beta-D-Glucose => beta-D-Glucose 6-phosphate. ATP + beta-D-Glucose <=> ADP + beta-D-Glucose 6-phosphate (R01600, EC 2.7.1.2). Catalysed by glucokinase: glk.
- alpha-D-Glucose 6-phosphate <=> beta-D-Glucose 6-phosphate (R02739, EC 5.1.3.15, 5.3.1.9). Catalysed by glucose-6-phosphate 1-epimerase: yeaD (ECD_01749); glucose-6-phosphate isomerase: pgi.
- alpha-D-Glucose 6-phosphate <=> beta-D-Fructose 6-phosphate (R02740, EC 5.3.1.9). Catalysed by glucose-6-phosphate isomerase: pgi.
- Pyruvate <=> Phosphoenolpyruvate. ATP + Pyruvate + H2O <=> AMP + Phosphoenolpyruvate + Orthophosphate (R00199, EC 2.7.9.2). Catalysed by pyruvate, water dikinase: ppsA (ECD_01671).
- Acetate => Acetyl-CoA. ATP + Acetate + CoA <=> AMP + Diphosphate + Acetyl-CoA (R00235, EC 6.2.1.1). Catalysed by acetyl-CoA synthetase: acs (ECD_03941).
- Acetaldehyde <=> Acetate. Acetaldehyde + NADP+ + H2O <=> Acetate + NADPH + H+ (R00711, EC 1.2.1.-). Catalysed by aldehyde dehydrogenase: aldB (ECD_03443).
- Ethanol <=> Acetaldehyde. Ethanol + NADP+ <=> Acetaldehyde + NADPH + H+ (R00746, EC 1.1.1.2). Catalysed by alcohol/geraniol dehydrogenase (NADP+): ahr (ECD_04135); alcohol dehydrogenase (NADP+): yahK (ECD_00280).
- Ethanol <=> Acetaldehyde. Ethanol + NAD+ <=> Acetaldehyde + NADH + H+ (R00754, EC 1.1.1.1). Catalysed by S-(hydroxymethyl)glutathione dehydrogenase / alcohol dehydrogenase: frmA (ECD_00310); alcohol dehydrogenase: eutG (ECD_02344); acetaldehyde dehydrogenase / alcohol dehydrogenase: adhE (ECD_01215); alcohol dehydrogenase, propanol-preferring: adhP (ECD_01436); alcohol dehydrogenase: yiaY (ECD_03444).
- D-Glucose 1-phosphate => alpha-D-Glucose. D-Glucose 1-phosphate + H2O <=> alpha-D-Glucose + Orthophosphate (R00947, EC 3.1.3.10). Catalysed by glucose-1-phosphatase: agp (ECD_01005); glucose-1-phosphatase: yihX (ECD_03770).
- D-Glucose 1-phosphate <=> alpha-D-Glucose 6-phosphate (R00959, EC 5.4.2.2). Catalysed by phosphoglucomutase: pgm (ECD_00645).
- D-Glucose => alpha-D-Glucose 6-phosphate. Protein N(pi)-phospho-L-histidine + D-Glucose <=> Protein histidine + alpha-D-Glucose 6-phosphate (R02738, EC 2.7.1.199). Catalysed by sugar PTS system EIIA component: crr (ECD_02317); glucose PTS system EIICB or EIICBA component: ptsG (ECD_01097); maltose/glucose PTS system EIICB component: malX (ECD_01590).
- Salicin => Salicin 6-phosphate. Protein N(pi)-phospho-L-histidine + Salicin <=> Protein histidine + Salicin 6-phosphate (R04394, EC 2.7.1.-). Catalysed by beta-glucoside (arbutin/salicin/cellobiose) PTS system EIICB component: ascF (ECD_02565); sugar PTS system EIIA component: crr.
- Salicin 6-phosphate => beta-D-Glucose 6-phosphate. Salicin 6-phosphate + H2O <=> Salicyl alcohol + beta-D-Glucose 6-phosphate (R05134, EC 3.2.1.86). Catalysed by 6-phospho-beta-glucosidase: chbF (ECD_01703); 6-phospho-beta-glucosidase: ascB (ECD_02566), bglA (ECD_02733), bglB (ECD_03605).
- Arbutin => Arbutin 6-phosphate. Protein N(pi)-phospho-L-histidine + Arbutin <=> Protein histidine + Arbutin 6-phosphate (R05132, EC 2.7.1.-). Catalysed by beta-glucoside (arbutin/salicin/cellobiose) PTS system EIICB component: ascF; sugar PTS system EIIA component: crr.
- Arbutin 6-phosphate => beta-D-Glucose 6-phosphate. Arbutin 6-phosphate + H2O <=> Hydroquinone + beta-D-Glucose 6-phosphate (R05133, EC 3.2.1.86). Catalysed by 6-phospho-beta-glucosidase: chbF; 6-phospho-beta-glucosidase: ascB, bglA, bglB.

Name of this pathway: Glycolysis / Gluconeogenesis - Escherichia coli BL21(DE3)
KEGG pathway ebl00010
Class: Metabolism > Carbohydrate metabolism

Glycolysis is the process of converting glucose into pyruvate and generating small amounts of ATP (energy) and NADH (reducing power). It is a central pathway that produces important precursor metabolites: six-carbon compounds of glucose-6P and fructose-6P and three-carbon compounds of glycerone-P, glyceraldehyde-3P, glycerate-3P, phosphoenolpyruvate, and pyruvate. Acetyl-CoA, another important precursor metabolite, is produced by oxidative decarboxylation of pyruvate. When the enzyme genes of this pathway are examined in completely sequenced genomes, the reaction steps of three-carbon compounds from glycerone-P to pyruvate form a conserved core module, which is found in almost all organisms and which sometimes contains operon structures in bacterial genomes. Gluconeogenesis is a synthesis pathway of glucose from noncarbohydrate precursors. It is essentially a reversal of glycolysis with minor variations of alternative paths.

## Modules complete in this genome
- Glycolysis, core module involving three-carbon compounds (M00002)
- Gluconeogenesis, oxaloacetate => fructose-6P (M00003)
- Glycolysis (Embden-Meyerhof pathway), glucose => pyruvate (M00001)
- Pyruvate oxidation, pyruvate => acetyl-CoA (M00307)
